L-serine biosynthesis in Oceanisphaera arctica

Class: Amino-acid biosynthesis. Proteins placed by automatic annotation (unreviewed entries).

Sub-pathway: L-serine from 3-phospho-D-glycerate
Step 1 of 3: phosphoglycerate dehydrogenase (EC 1.1.1.95); 2-oxoglutarate reductase (EC 1.1.1.399). Genes: UN63_09710 (A0A2P5TLM3)
  (2R)-3-phosphoglycerate + NAD(+) = 3-phosphooxypyruvate + NADH + H(+) [RHEA:12641]
  (R)-2-hydroxyglutarate + NAD(+) = 2-oxoglutarate + NADH + H(+) [RHEA:49612]
Step 2 of 3: phosphoserine transaminase (EC 2.6.1.52). Genes: serC (UN63_14140, A0A2P5TJA3)
  O-phospho-L-serine + 2-oxoglutarate = 3-phosphooxypyruvate + L-glutamate [RHEA:14329]
  4-(phosphooxy)-L-threonine + 2-oxoglutarate = (R)-3-hydroxy-2-oxo-4-phosphooxybutanoate + L-glutamate [RHEA:16573]
Step 3 of 3: phosphoserine phosphatase (EC 3.1.3.3). Genes: UN63_08755 (A0A2P5TM86)
  O-phospho-D-serine + H2O = D-serine + phosphate [RHEA:24873]
  O-phospho-L-serine + H2O = L-serine + phosphate [RHEA:21208]
